Histidine metabolism in Clostridiisalibacter paucivorans DSM 22131
Subsystem of EMBL GEMs Clostridiisalibacter paucivorans DSM 22131, a genome-scale metabolic model of Clostridiisalibacter paucivorans DSM 22131. It holds 14 reactions and 15 genes.
The model file names no subsystems; reactions are grouped by the subsystem or pathway that their identifiers have in BiGG, VMH, KEGG or MetaCyc, so a group may be only a fragment of its pathway.

1. Allantoate amidinohydrolase  reversible (ALLTAHr), EC 3.5.3.4
   Allantoate + H2O ⇌ (-)-Ureidoglycolate + Urea  (cytosol)
   Genes: WP_026896150.1

2. 1-(5-phosphoribosyl)-5-[(5-phosphoribosylamino)methylideneamino)imidazole-4-carboxamide isomerase (PRMICI), EC 5.3.1.16
   1-(5-Phosphoribosyl)-5-[(5-phosphoribosylamino)methylideneamino]imidazole-4-carboxamide ⇌ 5-[(5-phospho-1-deoxyribulos-1-ylamino)methylideneamino]-1-(5-phosphoribosyl)imidazole-4-carboxamide  (cytosol)
   Genes: WP_026895417.1

3. Imidazole-glycerol-3-phosphate synthase (IG3PS), EC 4.1.3.-
   L-Glutamine + 5-[(5-phospho-1-deoxyribulos-1-ylamino)methylideneamino]-1-(5-phosphoribosyl)imidazole-4-carboxamide → 5-Amino-1-(5-Phospho-D-ribosyl)imidazole-4-carboxamide + D-erythro-1-(Imidazol-4-yl)glycerol 3-phosphate + L-Glutamate + H+  (cytosol)
   Genes: WP_026895416.1 or (WP_026895416.1 and WP_026895418.1)

4. Imidazoleglycerol-phosphate dehydratase (IGPDH), EC 4.2.1.19
   D-erythro-1-(Imidazol-4-yl)glycerol 3-phosphate → H2O + 3-(Imidazol-4-yl)-2-oxopropyl phosphate  (cytosol)
   Genes: WP_026895419.1

5. Histidinol-phosphate transaminase (HSTPT), EC 2.6.1.9
   L-Glutamate + 3-(Imidazol-4-yl)-2-oxopropyl phosphate → 2-Oxoglutarate + L-Histidinol phosphate  (cytosol)
   Genes: WP_026895420.1

6. Histidinol-phosphatase (HISTP), EC 3.1.3.15
   H2O + L-Histidinol phosphate → L-Histidinol + Phosphate  (cytosol)
   Genes: WP_051531291.1

7. Histidinol dehydrogenase (HISTD), EC 1.1.1.23
   H2O + L-Histidinol + 2 NAD+ → 3 H+ + L-Histidine + 2 NADH  (cytosol)
   Genes: WP_026895421.1

8. Histidase r (HISDr), EC 4.3.1.3
   L-Histidine → Ammonium + Urocanate  (cytosol)
   Genes: WP_026895155.1

9. Urocanase (URCN), EC 4.2.1.49
   H2O + Urocanate → 4-Imidazolone-5-propanoate  (cytosol)
   Genes: WP_026895156.1

10. Imidazolonepropionase (IZPN), EC 3.5.2.7
   H2O + 4-Imidazolone-5-propanoate → H+ + N-Formimidoyl-L-glutamate  (cytosol)
   Genes: WP_026895158.1

11. Formimidoylglutamase (FGLU), EC 3.5.3.8
   H+ + H2O + N-Formimidoyl-L-glutamate → L-Glutamate + Formamide  (cytosol)
   Genes: WP_026893979.1

12. Phosphoribosylpyrophosphate synthetase (PRPPS), EC 2.7.6.1
   ATP + Alpha-D-Ribose 5-phosphate ⇌ AMP + H+ + 5-Phospho-alpha-D-ribose 1-diphosphate  (cytosol)
   Genes: WP_026895836.1

13. ATP phosphoribosyltransferase (ATPPRT), EC 2.4.2.17
   ATP + 5-Phospho-alpha-D-ribose 1-diphosphate → Diphosphate + 1-(5-Phosphoribosyl)-ATP  (cytosol)
   Genes: WP_026895422.1

14. Phosphoribosyl-ATP pyrophosphatase (PRATPP), EC 3.6.1.31
   H2O + 1-(5-Phosphoribosyl)-ATP → H+ + Diphosphate + 1-(5-Phosphoribosyl)-AMP  (cytosol)
   Genes: WP_026895415.1